Organism: Nautilia profundicola AmH. Proteins placed by automatic annotation (unreviewed entries).

Member: 3-deoxy-8-phosphooctulonate synthase (EC 2.5.1.55). Genes: kdsA (NAMH_1800, B9L728)
  D-arabinose 5-phosphate + phosphoenolpyruvate + H2O = 3-deoxy-alpha-D-manno-2-octulosonate-8-phosphate + phosphate [RHEA:14053]

Pathway: lipopolysaccharide biosynthesis (bacterial outer membrane biogenesis) in Nautilia profundicola AmH.
